Valine, leucine and isoleucine degradation - Ktedonosporobacter rubrisoli
KEGG pathway kbs00280
Organism: Ktedonosporobacter rubrisoli (Prokaryotes > Bacteria > Chloroflexota > Ktedonosporobacter)
Derived from the reference map by orthology, which does not show that the pathway is active here.
Class: Metabolism > Amino acid metabolism

## Leucine degradation, leucine => acetoacetate + acetyl-CoA (module M00036, complete in this genome)
1) L-Leucine <=> 4-Methyl-2-oxopentanoate. L-Leucine + 2-Oxoglutarate <=> 4-Methyl-2-oxopentanoate + L-Glutamate (R01090, EC 2.6.1.42). Catalysed by branched-chain amino acid aminotransferase: EPA93_17635, EPA93_30740.
2) 4-Methyl-2-oxopentanoate + Enzyme N6-(lipoyl)lysine => [Dihydrolipoyllysine-residue (2-methylpropanoyl)transferase] S-(3-methylbutanoyl)dihydrolipoyllysine. 4-Methyl-2-oxopentanoate + Thiamin diphosphate <=> 3-Methyl-1-hydroxybutyl-ThPP + CO2 (R07601, EC 1.2.4.4). Catalysed by 2-oxoisovalerate dehydrogenase E1 component subunit alpha: EPA93_46665; 2-oxoisovalerate dehydrogenase E1 component: EPA93_46670. Then: 3-Methyl-1-hydroxybutyl-ThPP + Enzyme N6-(lipoyl)lysine <=> [Dihydrolipoyllysine-residue (2-methylpropanoyl)transferase] S-(3-methylbutanoyl)dihydrolipoyllysine + Thiamin diphosphate (R07602, EC 1.2.4.4). Catalysed by 2-oxoisovalerate dehydrogenase E1 component subunit alpha: EPA93_46665; 2-oxoisovalerate dehydrogenase E1 component: EPA93_46670.
3) [Dihydrolipoyllysine-residue (2-methylpropanoyl)transferase] S-(3-methylbutanoyl)dihydrolipoyllysine => 3-Methylbutanoyl-CoA + Enzyme N6-(dihydrolipoyl)lysine. 3-Methylbutanoyl-CoA + Enzyme N6-(dihydrolipoyl)lysine <=> CoA + [Dihydrolipoyllysine-residue (2-methylpropanoyl)transferase] S-(3-methylbutanoyl)dihydrolipoyllysine (R04097, EC 2.3.1.168). Catalysed by 2-oxoisovalerate dehydrogenase E2 component (dihydrolipoyl transacylase): EPA93_40240.
4) Enzyme N6-(dihydrolipoyl)lysine => Enzyme N6-(lipoyl)lysine. Enzyme N6-(dihydrolipoyl)lysine + NAD+ <=> Enzyme N6-(lipoyl)lysine + NADH + H+ (R07618, EC 1.8.1.4). Catalysed by dihydrolipoyl dehydrogenase: EPA93_26425, lpdA (EPA93_25320).
5) From the product of step 3: 3-Methylbutanoyl-CoA => 3-Methylcrotonyl-CoA. 3-Methylbutanoyl-CoA + FAD <=> 3-Methylcrotonyl-CoA + FADH2 (R04095, EC 1.3.8.7). Catalysed by acyl-CoA dehydrogenase: EPA93_41250, EPA93_24765.
6) 3-Methylcrotonyl-CoA => 3-Methylglutaconyl-CoA. ATP + 3-Methylcrotonyl-CoA + HCO3- <=> ADP + Orthophosphate + 3-Methylglutaconyl-CoA (R04138, EC 6.4.1.4). Catalysed by 3-methylcrotonyl-CoA carboxylase alpha subunit: EPA93_02060, EPA93_43580; 3-methylcrotonyl-CoA carboxylase beta subunit: EPA93_43595.
7) 3-Methylglutaconyl-CoA <=> (S)-3-Hydroxy-3-methylglutaryl-CoA. (S)-3-Hydroxy-3-methylglutaryl-CoA <=> 3-Methylglutaconyl-CoA + H2O (R02085, EC 4.2.1.18). Catalysed by methylglutaconyl-CoA hydratase: EPA93_43585.
8) (S)-3-Hydroxy-3-methylglutaryl-CoA => Acetoacetate. (S)-3-Hydroxy-3-methylglutaryl-CoA <=> Acetyl-CoA + Acetoacetate (R01360, EC 4.1.3.4). Catalysed by hydroxymethylglutaryl-CoA lyase: EPA93_43615.

## Propanoyl-CoA metabolism, propanoyl-CoA => succinyl-CoA (module M00741, partly present)
1) Propanoyl-CoA => (S)-Methylmalonyl-CoA. ATP + Propanoyl-CoA + HCO3- <=> ADP + Orthophosphate + (S)-Methylmalonyl-CoA (R01859, EC 6.4.1.3). Catalysed by propionyl-CoA carboxylase beta subunit: EPA93_36985.
2) (S)-Methylmalonyl-CoA <=> (R)-Methylmalonyl-CoA. (R)-Methylmalonyl-CoA <=> (S)-Methylmalonyl-CoA (R02765, EC 5.1.99.1). Catalysed by methylmalonyl-CoA/ethylmalonyl-CoA epimerase: EPA93_17150.
3) (R)-Methylmalonyl-CoA <=> Succinyl-CoA (R00833, EC 5.4.99.2). Catalysed by methylmalonyl-CoA mutase, N-terminal domain: EPA93_37360, EPA93_37505; methylmalonyl-CoA mutase, C-terminal domain: EPA93_26130.

## Further reactions
- L-Leucine <=> 4-Methyl-2-oxopentanoate. L-Leucine + H2O + NAD+ <=> 4-Methyl-2-oxopentanoate + Ammonia + NADH + H+ (R01088, EC 1.4.1.9). Catalysed by leucine dehydrogenase: EPA93_44720.
- 3-Methyl-2-oxobutanoic acid + Thiamin diphosphate => 2-Methyl-1-hydroxypropyl-ThPP. 3-Methyl-2-oxobutanoic acid + Thiamin diphosphate <=> 2-Methyl-1-hydroxypropyl-ThPP + CO2 (R07599, EC 1.2.4.4). Catalysed by 2-oxoisovalerate dehydrogenase E1 component subunit alpha: EPA93_46665; 2-oxoisovalerate dehydrogenase E1 component: EPA93_46670.
- 2-Methyl-1-hydroxypropyl-ThPP + Enzyme N6-(lipoyl)lysine <=> [Dihydrolipoyllysine-residue (2-methylpropanoyl)transferase] S-(2-methylpropanoyl)dihydrolipoyllysine + Thiamin diphosphate (R07600, EC 1.2.4.4). Catalysed by 2-oxoisovalerate dehydrogenase E1 component subunit alpha: EPA93_46665; 2-oxoisovalerate dehydrogenase E1 component: EPA93_46670.
- (S)-3-Methyl-2-oxopentanoic acid + Thiamin diphosphate => 2-Methyl-1-hydroxybutyl-ThPP. (S)-3-Methyl-2-oxopentanoic acid + Thiamin diphosphate <=> 2-Methyl-1-hydroxybutyl-ThPP + CO2 (R07603, EC 1.2.4.4). Catalysed by 2-oxoisovalerate dehydrogenase E1 component subunit alpha: EPA93_46665; 2-oxoisovalerate dehydrogenase E1 component: EPA93_46670.
- Enzyme N6-(lipoyl)lysine + 2-Methyl-1-hydroxybutyl-ThPP => [Dihydrolipoyllysine-residue (2-methylpropanoyl)transferase] S-(2-methylbutanoyl)dihydrolipoyllysine + Thiamin diphosphate. 2-Methyl-1-hydroxybutyl-ThPP + Enzyme N6-(lipoyl)lysine <=> [Dihydrolipoyllysine-residue (2-methylpropanoyl)transferase] S-(2-methylbutanoyl)dihydrolipoyllysine + Thiamin diphosphate (R07604, EC 1.2.4.4). Catalysed by 2-oxoisovalerate dehydrogenase E1 component subunit alpha: EPA93_46665; 2-oxoisovalerate dehydrogenase E1 component: EPA93_46670.
- [Dihydrolipoyllysine-residue (2-methylpropanoyl)transferase] S-(2-methylbutanoyl)dihydrolipoyllysine => (S)-2-Methylbutanoyl-CoA + Enzyme N6-(dihydrolipoyl)lysine. (S)-2-Methylbutanoyl-CoA + Enzyme N6-(dihydrolipoyl)lysine <=> CoA + [Dihydrolipoyllysine-residue (2-methylpropanoyl)transferase] S-(2-methylbutanoyl)dihydrolipoyllysine (R03174, EC 2.3.1.168). Catalysed by 2-oxoisovalerate dehydrogenase E2 component (dihydrolipoyl transacylase): EPA93_40240.
- (S)-2-Methylbutanoyl-CoA => 2-Methylbut-2-enoyl-CoA. (S)-2-Methylbutanoyl-CoA + Acceptor <=> 2-Methylbut-2-enoyl-CoA + Reduced acceptor (R03172, EC 1.3.8.5, 1.3.8.7). Catalysed by acyl-CoA dehydrogenase: EPA93_41250, EPA93_24765; short-chain 2-methylacyl-CoA dehydrogenase: EPA93_40530.
- 2-Methylbut-2-enoyl-CoA => (2S,3S)-3-Hydroxy-2-methylbutanoyl-CoA. (2S,3S)-3-Hydroxy-2-methylbutanoyl-CoA <=> 2-Methylbut-2-enoyl-CoA + H2O (R04204, EC 4.2.1.17). Catalysed by enoyl-CoA hydratase: EPA93_30855.
- 2-Methylacetoacetyl-CoA => Propanoyl-CoA + Acetyl-CoA. Propanoyl-CoA + Acetyl-CoA <=> CoA + 2-Methylacetoacetyl-CoA (R00927, EC 2.3.1.16). Catalysed by acetyl-CoA acyltransferase: EPA93_29055, EPA93_25965, EPA93_08715.
- Acetyl-CoA <=> Acetoacetyl-CoA. 2 Acetyl-CoA <=> CoA + Acetoacetyl-CoA (R00238, EC 2.3.1.16, 2.3.1.9). Catalysed by acetyl-CoA C-acetyltransferase: EPA93_37515; acetyl-CoA acyltransferase: EPA93_29055, EPA93_25965, EPA93_08715.
- [Dihydrolipoyllysine-residue (2-methylpropanoyl)transferase] S-(2-methylpropanoyl)dihydrolipoyllysine => 2-Methylpropanoyl-CoA + Enzyme N6-(dihydrolipoyl)lysine. 2-Methylpropanoyl-CoA + Enzyme N6-(dihydrolipoyl)lysine <=> CoA + [Dihydrolipoyllysine-residue (2-methylpropanoyl)transferase] S-(2-methylpropanoyl)dihydrolipoyllysine (R02662, EC 2.3.1.168). Catalysed by 2-oxoisovalerate dehydrogenase E2 component (dihydrolipoyl transacylase): EPA93_40240.
- 2-Methylpropanoyl-CoA => 2-Methylprop-2-enoyl-CoA. 2-Methylpropanoyl-CoA + Acceptor <=> 2-Methylprop-2-enoyl-CoA + Reduced acceptor (R02661, EC 1.3.8.5, 1.3.8.7). Catalysed by acyl-CoA dehydrogenase: EPA93_41250, EPA93_24765; short-chain 2-methylacyl-CoA dehydrogenase: EPA93_40530.
- 2-Methylprop-2-enoyl-CoA => (S)-3-Hydroxyisobutyryl-CoA. 2-Methylprop-2-enoyl-CoA + H2O <=> (S)-3-Hydroxyisobutyryl-CoA (R04224, EC 4.2.1.17). Catalysed by enoyl-CoA hydratase: EPA93_30855.
- (S)-Methylmalonate semialdehyde => Methylmalonate. (S)-Methylmalonate semialdehyde + NAD+ + H2O <=> Methylmalonate + NADH + H+ (R03869, EC 1.2.1.3). Catalysed by aldehyde dehydrogenase (NAD+): EPA93_42655.
- 3-Methylcrotonyl-CoA <=> 3-Hydroxyisovaleryl-CoA. 3-Hydroxyisovaleryl-CoA <=> 3-Methylcrotonyl-CoA + H2O (R04137, EC 4.2.1.17). Catalysed by enoyl-CoA hydratase: EPA93_30855.
- Acetoacetate => Acetoacetyl-CoA. ATP + Acetoacetate + CoA <=> AMP + Diphosphate + Acetoacetyl-CoA (R01357, EC 6.2.1.16). Catalysed by acetoacetyl-CoA synthetase: EPA93_39040.
- L-Valine <=> 3-Methyl-2-oxobutanoic acid. L-Valine + 2-Oxoglutarate <=> 3-Methyl-2-oxobutanoic acid + L-Glutamate (R01214, EC 2.6.1.42). Catalysed by branched-chain amino acid aminotransferase: EPA93_17635, EPA93_30740.
- L-Valine <=> 3-Methyl-2-oxobutanoic acid. L-Valine + H2O + NAD+ <=> 3-Methyl-2-oxobutanoic acid + Ammonia + NADH + H+ (R01434, EC 1.4.1.9). Catalysed by leucine dehydrogenase: EPA93_44720.
- 2-Methyl-3-oxopropanoate => Propanoyl-CoA. 2-Methyl-3-oxopropanoate + CoA + NAD+ <=> Propanoyl-CoA + CO2 + NADH + H+ (R00922, EC 1.2.1.27). Catalysed by malonate-semialdehyde dehydrogenase (acetylating) / methylmalonate-semialdehyde dehydrogenase: EPA93_46870.
- L-Isoleucine <=> (S)-3-Methyl-2-oxopentanoic acid. L-Isoleucine + 2-Oxoglutarate <=> (S)-3-Methyl-2-oxopentanoic acid + L-Glutamate (R02199, EC 2.6.1.42). Catalysed by branched-chain amino acid aminotransferase: EPA93_17635, EPA93_30740.
- L-3-Aminoisobutanoate <=> (S)-Methylmalonate semialdehyde. L-3-Aminoisobutanoate + 2-Oxoglutarate <=> (S)-Methylmalonate semialdehyde + L-Glutamate (R04188, EC 2.6.1.22). Catalysed by 4-aminobutyrate aminotransferase / (S)-3-amino-2-methylpropionate transaminase / 5-aminovalerate transaminase: gabT (EPA93_11515), gabT (EPA93_17640), EPA93_46875.

## Modules complete in this genome
- Leucine degradation, leucine => acetoacetate + acetyl-CoA (M00036)
